Organism: Dermacoccus nishinomiyaensis. Proteins placed by automatic annotation (unreviewed entries).

Member: molybdopterin molybdotransferase (EC 2.10.1.1). Genes: HX89_11395 (A0A075JMQ6)
  adenylyl-molybdopterin + molybdate = Mo-molybdopterin + AMP + H(+) [RHEA:35047]
Member: GTP 3',8-cyclase (EC 4.1.99.22). Genes: moaA (HX89_06735, A0A075JEI6)
  GTP + AH2 + S-adenosyl-L-methionine = (8S)-3',8-cyclo-7,8-dihydroguanosine 5'-triphosphate + 5'-deoxyadenosine + L-methionine + A + H(+) [RHEA:49576]
Member: cyclic pyranopterin monophosphate synthase (EC 4.6.1.17). Genes: HX89_11390 (A0A075JJA7)
  (8S)-3',8-cyclo-7,8-dihydroguanosine 5'-triphosphate = cyclic pyranopterin phosphate + diphosphate [RHEA:49580]
Other members. Genes: HX89_11385 (A0A075JGU6)

Pathway: molybdopterin biosynthesis (cofactor biosynthesis) in Dermacoccus nishinomiyaensis.
